Organism: Legionella donaldsonii. Proteins placed by automatic annotation (unreviewed entries).

Member: anhydro-N-acetylmuramic acid kinase (EC 2.7.1.170). Genes: anmK (NCTC13292_01623, A0A378J695)
  1,6-anhydro-N-acetyl-beta-muramate + ATP + H2O = N-acetyl-D-muramate 6-phosphate + ADP + H(+) [RHEA:24952]

Pathway: 1,6-anhydro-N-acetylmuramate degradation (amino-sugar metabolism) in Legionella donaldsonii.
